Organism: Parasedimentitalea marina W43, genome GCF_004006175.1 (Alphaproteobacteria); 10 of 12 orthologous groups of one pathway present.

- CpaA, Flp/Tad pilus assembly peptidase CpaA/TadV (COG4960): EBB79_RS04270 (WP_127747741.1, 170 aa), EBB79_RS08875 (WP_127748568.1, 157 aa)
- CpaB, Flp/Tad pilus assembly protein CpaB/RcpC (COG3745): EBB79_RS04315 (WP_127747750.1, 286 aa), EBB79_RS08920 (WP_127748576.1, 266 aa)
- CpaC, Flp/Tad pilus assembly secretin CpaC/RcpA (COG4964): EBB79_RS04310 (WP_127747749.1, 464 aa)
- CpaE, Flp/Tad pilus assembly ATPase CpaE/TadZ, contains N-terminal REC/TadZ_N domain (COG4963): EBB79_RS04300 (WP_127747747.1, 412 aa), EBB79_RS08900 (WP_164860773.1, 398 aa)
- CpaF, Flp/Tad pilus assembly ATPase CpaF/TadA (COG4962): EBB79_RS04295 (WP_127747746.1, 486 aa), EBB79_RS08895 (WP_127748572.1, 460 aa)
- Flp, Flp/Tad pilus pilin protein Flp (COG3847): EBB79_RS08925 (WP_127748577.1, 62 aa)
- TadB, Flp/Tad pilus assembly platform protein TadB (COG4965): EBB79_RS04290 (WP_127747745.1, 322 aa), EBB79_RS08885 (WP_127748570.1, 333 aa), EBB79_RS08890 (WP_127748571.1, 330 aa)
- TadC, Flp/Tad pilus assembly platform protein TadC (COG2064): EBB79_RS04285 (WP_127747744.1, 326 aa)
- TadD, Flp/Tad pilus assembly pilotin TadD, contains TPR repeats (COG5010): EBB79_RS02790 (WP_127747455.1, 735 aa), EBB79_RS04275 (WP_127747742.1, 282 aa), EBB79_RS04280 (WP_127747743.1, 194 aa), EBB79_RS10900 (WP_127748919.1, 481 aa)
- TadE, Flp/Tad pilus assembly protein TadE/TadG (TadG includes C-terminal von Willebrand factor A (vWFA) domain) (COG4961): EBB79_RS08905 (WP_238705036.1, 218 aa), EBB79_RS08910 (WP_127748574.1, 167 aa), EBB79_RS08915 (WP_127748575.1, 485 aa), EBB79_RS14535 (WP_238704918.1, 512 aa), EBB79_RS14540 (WP_127749557.1, 178 aa), EBB79_RS14545 (WP_127749558.1, 199 aa)
Not found in this genome: RcpB (COG6008), TadF (COG6007)

Pathway or system: Flp/Tad pili.
